Cyanoamino acid metabolism in Sphaerochaeta sp. Phil3 (metagenomic species pangenome msp_1169c)
Subsystem of Gut microbiome atlas model msp_1169c, a genome-scale metabolic model of Sphaerochaeta sp. Phil3 (metagenomic species pangenome msp_1169c). It holds 4 reactions.
The model file names no subsystems; reactions are grouped by the subsystem or pathway that their identifiers have in BiGG, VMH, KEGG or MetaCyc, so a group may be only a fragment of its pathway.

reaction | equation | compartment | EC | gene rule | PMID
amygdalin beta-glucosidase | H2O + (R)-Amygdalin → D-Glucose + (R)-Prunasin | cytosol | 3.2.1.117 | - | -
(R)-Prunasin beta-D-glucohydrolase | H2O + (R)-Prunasin → D-Glucose + Mandelonitrile | cytosol | 3.2.1.118 | - | -
(5-Glutamyl)-peptide:amino-acid 5-glutamyltransferase | L-Glutamate + L-3-Cyanoalanine ⇌ H2O + gamma-Glutamyl-beta-cyanoalanine | cytosol | 2.3.2.2 | - | -
gamma-Glutamyl-beta-aminopropiononitrile amidohydrolase | L-Glutamate + 3-Aminopropiononitrile ⇌ H2O + gamma-Glutamyl-3-aminopropiononitrile | cytosol | 2.3.2.2 | - | -